EMBL GEMs Amycolatopsis mediterranei U32: Nucleotide Metabolism
Organism: Amycolatopsis mediterranei U32
3 reactions and 3 genes.
The model file names no subsystems; reactions are grouped by the subsystem or pathway that their identifiers have in BiGG, VMH, KEGG or MetaCyc, so a group may be only a fragment of its pathway.

1. Adenylate kinase (Inorganic triphosphate), EC 2.7.4.3
   AMP + Inorganic triphosphate <-> ADP + Diphosphate  (cytosol)
   Genes: YP_003762922.1

2. CTP synthase  NH3, EC 6.3.4.2
   ATP + Ammonium + UTP -> ADP + CTP + 2 H+ + Phosphate  (cytosol)
   Genes: YP_003768157.1

3. 5-Methylcytosine aminohydrolase, EC 3.5.4.1
   H+ + H2O + 5-Methylcytosine <-> Ammonium + Thymine  (cytosol)
   Genes: YP_003771053.1

Genes: YP_003762922.1, YP_003768157.1, YP_003771053.1